Inositol phosphate metabolism in Scandinavium goeteborgense
Subsystem of 1851514.13 (emmamglass/ProbioticsAndWomensHealth), a genome-scale metabolic model of Scandinavium goeteborgense. It holds 5 reactions and 9 genes.
The model file names no subsystems; reactions are grouped by the subsystem or pathway that their identifiers have in BiGG, VMH, KEGG or MetaCyc, so a group may be only a fragment of its pathway.
Gene identifiers with a prefix, such as muh:HYN43_022425, appear to be sequence matches in KEGG and can belong to other species.

reaction | equation | compartment | EC | gene rule | PMID
rxn16798_c: D-Chiro-Inositol:Nad+ Oxidoreductase | (+)-chiro-inositol + NAD <-> (2R,3R,4S,5S,6R)-2,3,4,5,6-pentahydroxycyclohexanone + NADH + H+ | cytosol | 1.1.1.18, 1.1.1.369 | muh:HYN43_022425 or pswu:SY83_02090 | -
rxn30897_c: 1D-myo-Inositol 1-phosphate phosphohydrolase | Inositol 1-phosphate + H2O -> Phosphate + L-Inositol | cytosol | 3.1.3.25 | sgoe:A8O29_006115 | -
rxn28169_c: 1D-myo-Inositol 4-phosphate phosphohydrolase | Inositol 4-phosphate + H2O -> Phosphate + L-Inositol | cytosol | 3.1.3.25 | sgoe:A8O29_006115 | -
rxn16801_c: scyllo-inositol:NADP+ oxidoreductase | scyllo-Inositol + NADP <-> NADPH + H+ + 2-Inosose | cytosol | 1.1.1.-, 1.1.1.371 | eol:Emtol_3117 or falb:HYN59_05440 or pay:PAU_02122 or bthv:CQJ30_16965 or ecas:ECBG_02535 | -
rxn28543_c: Myo-Inositol-Hexaphosphate 3-Phosphohydrolase | Phytate + H2O <-> Inositol 1,2,4,5,6-pentakisphosphate + Phosphate | cytosol | 3.1.3.62, 3.1.3.8 | csg:Cylst_0653 | -

Genes: muh:HYN43_022425, pswu:SY83_02090, sgoe:A8O29_006115, eol:Emtol_3117, falb:HYN59_05440, pay:PAU_02122, bthv:CQJ30_16965, ecas:ECBG_02535, csg:Cylst_0653